676757378 targets
Sisymbrium irio, PlantRegMap

Method: promoter motif matches that lie in conserved elements or pass the FunTFBS conservation filter

Targets with a functional binding site (FunTFBS) (13):
676708776 676717322 676720492 676721414 676725224 676730320 676739406 676759804 676765614 676767302 676771618 676789150 676789424

Targets with a motif in a conserved element (130):
676708000 676708898 676709616 676710098 676710862 676712384 676714316 676714720 676714862 676715428 676715506 676716236 676717758 676718178 676720604 676721278 676721362 676721634 676723062 676723758 676724494 676724800 676725334 676725354 676725584
676725860 676725862 676725968 676726638 676726678 676726806 676726814 676726816 676727338 676727898 676728298 676728822 676729190 676729846 676730590 676730686 676730704 676730940 676731028 676731770 676732614 676733536 676734782 676734880 676734936
676738434 676739650 676740650 676741400 676742194 676742274 676742586 676742762 676743590 676743630 676744322 676744698 676745766 676747200 676747508 676747914 676748174 676749142 676749754 676749856 676750068 676750322 676750734 676751394 676752372
676752918 676753500 676753992 676755368 676756054 676756244 676756392 676756402 676759308 676759648 676759750 676760598 676762488 676762490 676762496 676762878 676764640 676765046 676765182 676765388 676766216 676768076 676768762 676768802 676772330
676772332 676772352 676774118 676775828 676776412 676776556 676776596 676776646 676779388 676780126 676781468 676781552 676781562 676782268 676782538 676783596 676784162 676784596 676784642 676786248 676786258 676786374 676787212 676789130 676789866
676790978 676791000 676794146 676794152 676794948
